Starch and sucrose metabolism - Oppia nitens
KEGG pathway ont00500
Organism: Oppia nitens (Eukaryotes > Animals > other Arthropods > Chelicerates)
Genes are placed on KEGG's reference pathway by orthology. The organism may not use every step.
Only part of this genome's gene assignments is listed here.
Class: Metabolism > Carbohydrate metabolism

Reactions:
* D-Glucose 1-phosphate <=> D-Glucose 6-phosphate (R08639, EC 5.4.2.2). Catalysed by phosphoglucomutase: Pgm1 (128952424).
